Pathway: Fatty acid biosynthesis - Bacillus xiamenensis
KEGG pathway bxi00061
Organism: Bacillus xiamenensis (Prokaryotes > Bacteria > Bacilli > Bacillus)
Derived from the reference map by orthology, which does not show that the pathway is active here.
Class: Metabolism > Lipid metabolism

Fatty acid biosynthesis, elongation (module M00083, complete in this genome):
(1) Acetyl-[acyl-carrier protein] + Malonyl-[acyl-carrier protein] => Acetoacetyl-[acp]. Acetyl-[acyl-carrier protein] + Malonyl-[acyl-carrier protein] <=> Acetoacetyl-[acp] + CO2 + Acyl-carrier protein (R04355, EC 2.3.1.179). Catalysed by 3-oxoacyl-[acyl-carrier-protein] synthase II: BK049_02595.
(2) Acetoacetyl-[acp] <=> (3R)-3-Hydroxybutanoyl-[acyl-carrier protein]. (3R)-3-Hydroxybutanoyl-[acyl-carrier protein] + NADP+ <=> Acetoacetyl-[acp] + NADPH + H+ (R04533, EC 1.1.1.100). Catalysed by 3-oxoacyl-[acyl-carrier protein] reductase: fabG (BK049_00110), BK049_00625, BK049_01630, BK049_02115, BK049_02120, BK049_12180, fabG (BK049_14155).
(3) (3R)-3-Hydroxybutanoyl-[acyl-carrier protein] <=> But-2-enoyl-[acyl-carrier protein]. (3R)-3-Hydroxybutanoyl-[acyl-carrier protein] <=> But-2-enoyl-[acyl-carrier protein] + H2O (R04428, EC 4.2.1.59). Catalysed by 3-hydroxyacyl-[acyl-carrier-protein] dehydratase: BK049_10450.
(4) But-2-enoyl-[acyl-carrier protein] <=> Butyryl-[acp]. Butyryl-[acp] + NAD+ <=> But-2-enoyl-[acyl-carrier protein] + NADH + H+ (R04429, EC 1.3.1.9). Catalysed by enoyl-[acyl-carrier protein] reductase I: BK049_02390. Alternatively: Butyryl-[acp] + NADP+ <=> But-2-enoyl-[acyl-carrier protein] + NADPH + H+ (R04430, EC 1.3.1.10, 1.3.1.104). Catalysed by enoyl-[acyl-carrier protein] reductase I: BK049_02390; enoyl-[acyl-carrier protein] reductase III: BK049_03945.
(5) Butyryl-[acp] + Malonyl-[acyl-carrier protein] => 3-Oxohexanoyl-[acp]. Butyryl-[acp] + Malonyl-[acyl-carrier protein] <=> 3-Oxohexanoyl-[acp] + CO2 + Acyl-carrier protein (R04952, EC 2.3.1.179). Catalysed by 3-oxoacyl-[acyl-carrier-protein] synthase II: BK049_02595.
(6) 3-Oxohexanoyl-[acp] <=> (3R)-3-Hydroxyhexanoyl-[acyl-carrier protein]. (3R)-3-Hydroxyhexanoyl-[acyl-carrier protein] + NADP+ <=> 3-Oxohexanoyl-[acp] + NADPH + H+ (R04953, EC 1.1.1.100). Catalysed by 3-oxoacyl-[acyl-carrier protein] reductase: fabG, BK049_00625, BK049_01630, BK049_02115, BK049_02120, BK049_12180.
(7) (3R)-3-Hydroxyhexanoyl-[acyl-carrier protein] <=> trans-Hex-2-enoyl-[acp]. (3R)-3-Hydroxyhexanoyl-[acyl-carrier protein] <=> trans-Hex-2-enoyl-[acp] + H2O (R04954, EC 4.2.1.59). Catalysed by 3-hydroxyacyl-[acyl-carrier-protein] dehydratase: BK049_10450.
(8) trans-Hex-2-enoyl-[acp] <=> Hexanoyl-[acp]. Hexanoyl-[acp] + NAD+ <=> trans-Hex-2-enoyl-[acp] + NADH + H+ (R04955, EC 1.3.1.9). Catalysed by enoyl-[acyl-carrier protein] reductase I: BK049_02390. Alternatively: Hexanoyl-[acp] + NADP+ <=> trans-Hex-2-enoyl-[acp] + NADPH + H+ (R04956, EC 1.3.1.10, 1.3.1.104). Catalysed by enoyl-[acyl-carrier protein] reductase I: BK049_02390; enoyl-[acyl-carrier protein] reductase III: BK049_03945.
(9) Hexanoyl-[acp] + Malonyl-[acyl-carrier protein] => 3-Oxooctanoyl-[acp]. Hexanoyl-[acp] + Malonyl-[acyl-carrier protein] <=> 3-Oxooctanoyl-[acp] + CO2 + Acyl-carrier protein (R04957, EC 2.3.1.179). Catalysed by 3-oxoacyl-[acyl-carrier-protein] synthase II: BK049_02595.
(10) 3-Oxooctanoyl-[acp] <=> (3R)-3-Hydroxyoctanoyl-[acyl-carrier protein]. (3R)-3-Hydroxyoctanoyl-[acyl-carrier protein] + NADP+ <=> 3-Oxooctanoyl-[acp] + NADPH + H+ (R04536, EC 1.1.1.100). Catalysed by 3-oxoacyl-[acyl-carrier protein] reductase: fabG, BK049_00625, BK049_01630, BK049_02115, BK049_02120, BK049_12180.
(11) (3R)-3-Hydroxyoctanoyl-[acyl-carrier protein] <=> trans-Oct-2-enoyl-[acp]. (3R)-3-Hydroxyoctanoyl-[acyl-carrier protein] <=> trans-Oct-2-enoyl-[acp] + H2O (R04537, EC 4.2.1.59). Catalysed by 3-hydroxyacyl-[acyl-carrier-protein] dehydratase: BK049_10450.
(12) trans-Oct-2-enoyl-[acp] <=> Octanoyl-[acp]. Octanoyl-[acp] + NAD+ <=> trans-Oct-2-enoyl-[acp] + NADH + H+ (R04958, EC 1.3.1.9). Catalysed by enoyl-[acyl-carrier protein] reductase I: BK049_02390. Alternatively: Octanoyl-[acp] + NADP+ <=> trans-Oct-2-enoyl-[acp] + NADPH + H+ (R04959, EC 1.3.1.10, 1.3.1.104). Catalysed by enoyl-[acyl-carrier protein] reductase I: BK049_02390; enoyl-[acyl-carrier protein] reductase III: BK049_03945.
(13) Octanoyl-[acp] + Malonyl-[acyl-carrier protein] => 3-Oxodecanoyl-[acp]. Octanoyl-[acp] + Malonyl-[acyl-carrier protein] <=> 3-Oxodecanoyl-[acp] + CO2 + Acyl-carrier protein (R04960, EC 2.3.1.179). Catalysed by 3-oxoacyl-[acyl-carrier-protein] synthase II: BK049_02595.
(14) 3-Oxodecanoyl-[acp] <=> (3R)-3-Hydroxydecanoyl-[acyl-carrier protein]. (3R)-3-Hydroxydecanoyl-[acyl-carrier protein] + NADP+ <=> 3-Oxodecanoyl-[acp] + NADPH (R04534, EC 1.1.1.100). Catalysed by 3-oxoacyl-[acyl-carrier protein] reductase: fabG, BK049_00625, BK049_01630, BK049_02115, BK049_02120, BK049_12180.
(15) (3R)-3-Hydroxydecanoyl-[acyl-carrier protein] <=> trans-Dec-2-enoyl-[acp]. (3R)-3-Hydroxydecanoyl-[acyl-carrier protein] <=> trans-Dec-2-enoyl-[acp] + H2O (R04535, EC 4.2.1.59). Catalysed by 3-hydroxyacyl-[acyl-carrier-protein] dehydratase: BK049_10450.
(16) trans-Dec-2-enoyl-[acp] <=> Decanoyl-[acp]. Decanoyl-[acp] + NAD+ <=> trans-Dec-2-enoyl-[acp] + NADH + H+ (R04961, EC 1.3.1.9). Catalysed by enoyl-[acyl-carrier protein] reductase I: BK049_02390. Alternatively: Decanoyl-[acp] + NADP+ <=> trans-Dec-2-enoyl-[acp] + NADPH + H+ (R04962, EC 1.3.1.10, 1.3.1.104). Catalysed by enoyl-[acyl-carrier protein] reductase I: BK049_02390; enoyl-[acyl-carrier protein] reductase III: BK049_03945.
(17) Decanoyl-[acp] + Malonyl-[acyl-carrier protein] => 3-Oxododecanoyl-[acp]. Decanoyl-[acp] + Malonyl-[acyl-carrier protein] <=> 3-Oxododecanoyl-[acp] + CO2 + Acyl-carrier protein (R04963, EC 2.3.1.179). Catalysed by 3-oxoacyl-[acyl-carrier-protein] synthase II: BK049_02595.
(18) 3-Oxododecanoyl-[acp] <=> (3R)-3-Hydroxydodecanoyl-[acyl-carrier protein]. (3R)-3-Hydroxydodecanoyl-[acyl-carrier protein] + NADP+ <=> 3-Oxododecanoyl-[acp] + NADPH + H+ (R04964, EC 1.1.1.100). Catalysed by 3-oxoacyl-[acyl-carrier protein] reductase: fabG, BK049_00625, BK049_01630, BK049_02115, BK049_02120, BK049_12180.
(19) (3R)-3-Hydroxydodecanoyl-[acyl-carrier protein] <=> trans-Dodec-2-enoyl-[acp]. (3R)-3-Hydroxydodecanoyl-[acyl-carrier protein] <=> trans-Dodec-2-enoyl-[acp] + H2O (R04965, EC 4.2.1.59). Catalysed by 3-hydroxyacyl-[acyl-carrier-protein] dehydratase: BK049_10450.
(20) trans-Dodec-2-enoyl-[acp] <=> Dodecanoyl-[acyl-carrier protein]. Dodecanoyl-[acyl-carrier protein] + NAD+ <=> trans-Dodec-2-enoyl-[acp] + NADH + H+ (R04724, EC 1.3.1.9). Catalysed by enoyl-[acyl-carrier protein] reductase I: BK049_02390. Alternatively: Dodecanoyl-[acyl-carrier protein] + NADP+ <=> trans-Dodec-2-enoyl-[acp] + NADPH + H+ (R04725, EC 1.3.1.10, 1.3.1.104). Catalysed by enoyl-[acyl-carrier protein] reductase I: BK049_02390; enoyl-[acyl-carrier protein] reductase III: BK049_03945.
(21) Dodecanoyl-[acyl-carrier protein] + Malonyl-[acyl-carrier protein] => 3-Oxotetradecanoyl-[acp]. Dodecanoyl-[acyl-carrier protein] + Malonyl-[acyl-carrier protein] <=> 3-Oxotetradecanoyl-[acp] + CO2 + Acyl-carrier protein (R04726, EC 2.3.1.179). Catalysed by 3-oxoacyl-[acyl-carrier-protein] synthase II: BK049_02595.
(22) 3-Oxotetradecanoyl-[acp] <=> (3R)-3-Hydroxytetradecanoyl-[acyl-carrier protein]. (3R)-3-Hydroxytetradecanoyl-[acyl-carrier protein] + NADP+ <=> 3-Oxotetradecanoyl-[acp] + NADPH + H+ (R04566, EC 1.1.1.100). Catalysed by 3-oxoacyl-[acyl-carrier protein] reductase: fabG, BK049_00625, BK049_01630, BK049_02115, BK049_02120, BK049_12180.
(23) (3R)-3-Hydroxytetradecanoyl-[acyl-carrier protein] <=> trans-Tetradec-2-enoyl-[acp]. (3R)-3-Hydroxytetradecanoyl-[acyl-carrier protein] <=> trans-Tetradec-2-enoyl-[acp] + H2O (R04568, EC 4.2.1.59). Catalysed by 3-hydroxyacyl-[acyl-carrier-protein] dehydratase: BK049_10450.
(24) trans-Tetradec-2-enoyl-[acp] <=> Tetradecanoyl-[acp]. Tetradecanoyl-[acp] + NAD+ <=> trans-Tetradec-2-enoyl-[acp] + NADH + H+ (R04966, EC 1.3.1.9). Catalysed by enoyl-[acyl-carrier protein] reductase I: BK049_02390. Alternatively: Tetradecanoyl-[acp] + NADP+ <=> trans-Tetradec-2-enoyl-[acp] + NADPH + H+ (R04967, EC 1.3.1.10, 1.3.1.104). Catalysed by enoyl-[acyl-carrier protein] reductase I: BK049_02390; enoyl-[acyl-carrier protein] reductase III: BK049_03945.
(25) Tetradecanoyl-[acp] + Malonyl-[acyl-carrier protein] => 3-Oxohexadecanoyl-[acp]. Tetradecanoyl-[acp] + Malonyl-[acyl-carrier protein] <=> 3-Oxohexadecanoyl-[acp] + CO2 + Acyl-carrier protein (R04968, EC 2.3.1.179). Catalysed by 3-oxoacyl-[acyl-carrier-protein] synthase II: BK049_02595.
(26) 3-Oxohexadecanoyl-[acp] <=> (3R)-3-Hydroxypalmitoyl-[acyl-carrier protein]. (3R)-3-Hydroxypalmitoyl-[acyl-carrier protein] + NADP+ <=> 3-Oxohexadecanoyl-[acp] + NADPH + H+ (R04543, EC 1.1.1.100). Catalysed by 3-oxoacyl-[acyl-carrier protein] reductase: fabG, BK049_00625, BK049_01630, BK049_02115, BK049_02120, BK049_12180.
(27) (3R)-3-Hydroxypalmitoyl-[acyl-carrier protein] <=> trans-Hexadec-2-enoyl-[acp]. (3R)-3-Hydroxypalmitoyl-[acyl-carrier protein] <=> trans-Hexadec-2-enoyl-[acp] + H2O (R04544, EC 4.2.1.59). Catalysed by 3-hydroxyacyl-[acyl-carrier-protein] dehydratase: BK049_10450.
(28) trans-Hexadec-2-enoyl-[acp] <=> Hexadecanoyl-[acp]. Hexadecanoyl-[acp] + NAD+ <=> trans-Hexadec-2-enoyl-[acp] + NADH + H+ (R04969, EC 1.3.1.9). Catalysed by enoyl-[acyl-carrier protein] reductase I: BK049_02390. Alternatively: Hexadecanoyl-[acp] + NADP+ <=> trans-Hexadec-2-enoyl-[acp] + NADPH + H+ (R04970, EC 1.3.1.10, 1.3.1.104). Catalysed by enoyl-[acyl-carrier protein] reductase I: BK049_02390; enoyl-[acyl-carrier protein] reductase III: BK049_03945.

Fatty acid biosynthesis, initiation (module M00082, complete in this genome):
(1) Acetyl-CoA <=> Malonyl-CoA. ATP + Acetyl-CoA + HCO3- <=> ADP + Orthophosphate + Malonyl-CoA (R00742, EC 6.4.1.2). Catalysed by acetyl-CoA carboxylase, biotin carboxylase subunit: BK049_16095, BK049_17945; acetyl-CoA carboxylase carboxyl transferase subunit alpha: BK049_14210; acetyl-CoA carboxylase carboxyl transferase subunit beta: BK049_14205; acetyl-CoA carboxylase biotin carboxyl carrier protein: BK049_16090, BK049_17950.
(2) Malonyl-CoA => Malonyl-[acyl-carrier protein]. Malonyl-CoA + Acyl-carrier protein <=> CoA + Malonyl-[acyl-carrier protein] (R01626, EC 2.3.1.39). Catalysed by [acyl-carrier-protein] S-malonyltransferase: BK049_00630.
(3) From the substrate of step 1: Acetyl-CoA => Acetyl-[acyl-carrier protein]. Reaction R01624. No gene is listed for this step.
(4) Acetyl-[acyl-carrier protein] + Malonyl-[acyl-carrier protein] => Acetoacetyl-[acp]. Reaction R04355 (BK049_02595), as in step 1 of module M00083.
* Alternative to steps 3-4: Acetyl-CoA + Malonyl-[acyl-carrier protein] => Acetoacetyl-[acp]. Acetyl-CoA + Malonyl-[acyl-carrier protein] <=> Acetoacetyl-[acp] + CoA + CO2 (R10707, EC 2.3.1.180). Catalysed by 3-oxoacyl-[acyl-carrier-protein] synthase III: BK049_02600.

Further reactions:
* Hexadecanoic acid => Palmitoyl-CoA. ATP + Hexadecanoic acid + CoA <=> AMP + Palmitoyl-CoA + Diphosphate (R01280, EC 6.2.1.3). Catalysed by long-chain-fatty-acid---CoA ligase: BK049_03090, BK049_14435.
* Acyl-[acyl-carrier protein] + Malonyl-[acyl-carrier protein] => 3-Oxoacyl-[acyl-carrier protein]. Acyl-[acyl-carrier protein] + Malonyl-[acyl-carrier protein] <=> 3-Oxoacyl-[acyl-carrier protein] + CO2 + Acyl-carrier protein (R02768, EC 2.3.1.179). Catalysed by 3-oxoacyl-[acyl-carrier-protein] synthase II: BK049_02595.
* 3-Oxoacyl-[acyl-carrier protein] <=> (3R)-3-Hydroxyacyl-[acyl-carrier protein]. (3R)-3-Hydroxyacyl-[acyl-carrier protein] + NADP+ <=> 3-Oxoacyl-[acyl-carrier protein] + NADPH + H+ (R02767, EC 1.1.1.100). Catalysed by 3-oxoacyl-[acyl-carrier protein] reductase: fabG, BK049_00625, BK049_01630, BK049_02115, BK049_02120, BK049_12180.
* (3R)-3-Hydroxyacyl-[acyl-carrier protein] <=> trans-2,3-Dehydroacyl-[acyl-carrier protein]. (3R)-3-Hydroxyacyl-[acyl-carrier protein] <=> trans-2,3-Dehydroacyl-[acyl-carrier protein] + H2O (R10208, EC 4.2.1.59). Catalysed by 3-hydroxyacyl-[acyl-carrier-protein] dehydratase: BK049_10450.
* trans-2,3-Dehydroacyl-[acyl-carrier protein] <=> Acyl-[acyl-carrier protein]. Acyl-[acyl-carrier protein] + NAD+ <=> trans-2,3-Dehydroacyl-[acyl-carrier protein] + NADH + H+ (R01403, EC 1.3.1.9). Catalysed by enoyl-[acyl-carrier protein] reductase I: BK049_02390.
* trans-2,3-Dehydroacyl-[acyl-carrier protein] <=> Acyl-[acyl-carrier protein]. Acyl-[acyl-carrier protein] + NADP+ <=> trans-2,3-Dehydroacyl-[acyl-carrier protein] + NADPH + H+ (R01404, EC 1.3.1.10, 1.3.1.104). Catalysed by enoyl-[acyl-carrier protein] reductase I: BK049_02390; enoyl-[acyl-carrier protein] reductase III: BK049_03945.
* Hexadecanoyl-[acp] + Malonyl-[acyl-carrier protein] => 3-Oxostearoyl-[acp]. Hexadecanoyl-[acp] + Malonyl-[acyl-carrier protein] <=> 3-Oxostearoyl-[acp] + Acyl-carrier protein + CO2 (R07762, EC 2.3.1.179). Catalysed by 3-oxoacyl-[acyl-carrier-protein] synthase II: BK049_02595.
* 3-Oxostearoyl-[acp] <=> (3R)-3-Hydroxyoctadecanoyl-[acyl-carrier protein]. 3-Oxostearoyl-[acp] + NADPH + H+ <=> (3R)-3-Hydroxyoctadecanoyl-[acyl-carrier protein] + NADP+ (R07763, EC 1.1.1.100). Catalysed by 3-oxoacyl-[acyl-carrier protein] reductase: fabG, BK049_00625, BK049_01630, BK049_02115, BK049_02120, BK049_12180.
* (3R)-3-Hydroxyoctadecanoyl-[acyl-carrier protein] <=> (2E)-Octadecenoyl-[acp]. (3R)-3-Hydroxyoctadecanoyl-[acyl-carrier protein] <=> (2E)-Octadecenoyl-[acp] + H2O (R07764, EC 2.3.1.-, 4.2.1.-). Catalysed by 3-hydroxyacyl-[acyl-carrier-protein] dehydratase: BK049_10450.
* (2E)-Octadecenoyl-[acp] <=> Octadecanoyl-[acyl-carrier protein]. (2E)-Octadecenoyl-[acp] + NADH + H+ <=> Octadecanoyl-[acyl-carrier protein] + NAD+ (R07765, EC 1.3.1.9). Catalysed by enoyl-[acyl-carrier protein] reductase I: BK049_02390.
* Long-chain fatty acid => Long-chain acyl-CoA. ATP + Long-chain fatty acid + CoA <=> AMP + Diphosphate + Long-chain acyl-CoA (R00390, EC 6.2.1.3). Catalysed by long-chain-fatty-acid---CoA ligase: BK049_03090, BK049_14435.

Other genes on the map:
* BK049_00620: acyl carrier protein [K02078]

Modules complete in this genome:
* beta-Oxidation, acyl-CoA synthesis (M00086)
* Fatty acid biosynthesis, initiation (M00082)
* Fatty acid biosynthesis, elongation (M00083)
